Pyruvate oxidation in Rhodopirellula baltica SH 1

Genome GCF_000196115.1 (Planctomycetota); 6 of 10 orthologous groups present.

- AceF, Pyruvate/2-oxoglutarate dehydrogenase complex, dihydrolipoamide acyltransferase (E2) component (COG0508; EC 2.3.1.12): RB_RS06720 (WP_011119355.1, 469 aa), RB_RS18840 (WP_011122198.1, 435 aa)
  N(6)-[(R)-dihydrolipoyl]-L-lysyl-[protein] + acetyl-CoA = N(6)-[(R)-S(8)-acetyldihydrolipoyl]-L-lysyl-[protein] + CoA
- PorA, Pyruvate:ferredoxin oxidoreductase or related 2-oxoacid:ferredoxin oxidoreductase, alpha subunit (COG0674; EC 1.2.7.1): RB_RS14150 (WP_007324152.1, 627 aa)
  2 oxidized [2Fe-2S]-[ferredoxin] + pyruvate + CoA = 2 reduced [2Fe-2S]-[ferredoxin] + acetyl-CoA + CO2 + H(+)
- PorB, Pyruvate:ferredoxin oxidoreductase or related 2-oxoacid:ferredoxin oxidoreductase, beta subunit (COG1013; EC 1.2.7.1): RB_RS14145 (WP_007324151.1, 337 aa)
  2 oxidized [2Fe-2S]-[ferredoxin] + pyruvate + CoA = 2 reduced [2Fe-2S]-[ferredoxin] + acetyl-CoA + CO2 + H(+)
- PorG, Pyruvate:ferredoxin oxidoreductase or related 2-oxoacid:ferredoxin oxidoreductase, gamma subunit (COG1014; EC 1.2.7.1): RB_RS14150 (WP_007324152.1, 627 aa)
  2 oxidized [2Fe-2S]-[ferredoxin] + pyruvate + CoA = 2 reduced [2Fe-2S]-[ferredoxin] + acetyl-CoA + CO2 + H(+)
- PorD, Pyruvate:ferredoxin oxidoreductase or related 2-oxoacid:ferredoxin oxidoreductase, delta subunit (COG1144; EC 1.2.7.1): RB_RS15565 (WP_011121488.1, 334 aa)
  2 oxidized [2Fe-2S]-[ferredoxin] + pyruvate + CoA = 2 reduced [2Fe-2S]-[ferredoxin] + acetyl-CoA + CO2 + H(+)
- AceE, Pyruvate dehydrogenase complex, dehydrogenase (E1) component (COG2609; EC 1.2.4.1): RB_RS06725 (WP_011119356.1, 910 aa)
  N(6)-[(R)-lipoyl]-L-lysyl-[protein] + pyruvate + H(+) = N(6)-[(R)-S(8)-acetyldihydrolipoyl]-L-lysyl-[protein] + CO2
Not found in this genome: AcoB (COG0022), AcoA (COG1071), PflD (COG1882), PDC1 (COG3961)
